# Leptolyngbya sp. BL0902

Carbohydrate-active enzymes of this genome, by CAZy family (locus or protein name [GenBank protein]).
Taxonomy ID: 1115757
Lineage: cellular organisms; Bacteria; Bacillati; Cyanobacteriota/Melainabacteria group; Cyanobacteriota; Cyanophyceae; Leptolyngbyales; Leptolyngbyaceae; Leptolyngbya group; Leptolyngbya; unclassified Leptolyngbya
Glycoside Hydrolases (GH) in 22 proteins; GlycosylTransferases (GT) in 57 proteins; Carbohydrate Esterases (CE) in 3 proteins; Carbohydrate-Binding Modules (CBM) in 5 proteins

GH3
  GFS31_36710 [QQE66966.1]
GH9
  GFS31_28670 [QQE66169.1]
GH10
  GFS31_17040 [QQE65019.1]
GH13
  GFS31_05990 [QQE63928.1]
  GFS31_26650 [QQE65970.1]
  GFS31_27370 [QQE66042.1]
GH23
  GFS31_23570 [QQE65669.1]
GH24
  GFS31_20350 [QQE65348.1]
  GFS31_04230 [QQE63754.1]
  GFS31_14900 [QQE64808.1]
GH38
  GFS31_20960 [QQE65408.1]
GH57
  GFS31_15080 [QQE64825.1]
  GFS31_19820 [QQE65296.1]
GH77
  GFS31_12820 [QQE64601.1]
GH102
  GFS31_22490 [QQE65561.1]
GH104
  GFS31_36090 [QQE66905.1]
GH116
  GFS31_03030 [QQE63635.1]
GHnc
  GFS31_16090 [QQE64925.1]
  GFS31_16970 [QQE65012.1]
GT1
  GFS31_37750 [QQE67068.1]
GT2
  GFS31_24790 [QQE65789.1]
  GFS31_29420 [QQE66244.1]
  GFS31_30950 [QQE66397.1]
  GFS31_14250 [QQE64744.1]
  GFS31_18040 [QQE65119.1]
  GFS31_18710 [QQE65185.1]
  GFS31_35120 [QQE66809.1]
  GFS31_27740 (fragment) [QQE66078.1]
  GFS31_22290 [QQE65541.1]
  GFS31_15660 [QQE64883.1]
  GFS31_34310 [QQE66730.1]
  GFS31_38550 [QQE67143.1]
  GFS31_05390 (fragment) [QQE63868.1]
  GFS31_27730 [QQE66077.1]
  GFS31_35140 [QQE66811.1]
  GFS31_35740 [QQE66870.1]
GT4
  GFS31_01260 [QQE63461.1]
  GFS31_18680 [QQE65182.1]
  GFS31_28700 [QQE66172.1]
  GFS31_27750 [QQE66079.1]
  GFS31_12950 [QQE64614.1]
  GFS31_18830 [QQE65197.1]
  GFS31_27720 [QQE66076.1]
  GFS31_08930 [QQE64214.1]
  GFS31_37770 [QQE67070.1]
  GFS31_21800 [QQE65492.1]
  GFS31_31690 [QQE66471.1]
  GFS31_27760 [QQE66080.1]
  GFS31_35270 [QQE66824.1]
  GFS31_37780 [QQE67071.1]
GT5
  GFS31_17980 [QQE65113.1]
  GFS31_22250 [QQE65537.1]
GT8
  GFS31_36650 (fragment) [QQE66960.1]
GT9
  GFS31_24590 [QQE65769.1]
GT14
  GFS31_28680 [QQE66170.1]
GT19
  GFS31_29030 [QQE66205.1]
GT20
  GFS31_37360 [QQE67029.1]
GT25
  GFS31_17390 [QQE65054.1]
GT26
  GFS31_24780 [QQE65788.1]
  GFS31_32070 [QQE66509.1]
  GFS31_07060 [QQE64034.1]
GT28
  GFS31_10310 [QQE64351.1]
GT35
  GFS31_01780 [QQE63513.1]
  GFS31_33490 [QQE66649.1]
  GFS31_17670 [QQE65082.1]
  GFS31_37840 [QQE67077.1]
GT39
  GFS31_28920 [QQE66194.1]
GT51
  GFS31_00840 [QQE63419.1]
  GFS31_12380 [QQE64557.1]
  GFS31_05240 [QQE63853.1]
GT81
  GFS31_02360 [QQE63569.1]
GT119
  GFS31_07090 [QQE64037.1]
  GFS31_10910 [QQE64410.1]
GT121
  GFS31_27100 (fragment) [QQE66015.1]
  GFS31_08600 [QQE64181.1]
GTnc
  GFS31_06540 [QQE63982.1]
CE4
  GFS31_22090 [QQE65521.1]
CE9
  GFS31_05290 [QQE63858.1]
CE11
  GFS31_29060 [QQE66208.1]
CBM48+GH13
  GFS31_19110 [QQE65225.1]
  GFS31_12180 [QQE64537.1]
  GFS31_36020 [QQE66898.1]
CBM50
  GFS31_00810 [QQE63416.1]
  GFS31_05140 [QQE63843.1]